A KEGG organism pathway
Organism: Fermentimonas caenicola (Prokaryotes > Bacteria > Bacteroidota > Fermentimonas)
Genes are placed on KEGG's reference pathway by orthology. The organism may not use every step.
Only part of this genome's gene assignments is listed here.

Genes
  nanH (ING2E5B_2373): sialidase-1 [K01186; EC 3.2.1.18]
  neg-1 (ING2E5B_0331): glucosylceramidase [K01201; EC 3.2.1.45]
  ING2E5B_2307: hypothetical protein [K01206; EC 3.2.1.51]
  ING2E5B_0019: Beta-N-acetylhexosaminidase [K12373; EC 3.2.1.52]

This pathway is Lysosome - Fermentimonas caenicola.
KEGG pathway pbt04142
Class: Cellular Processes > Transport and catabolism
